Pathway: Thiamine metabolism - Staphylococcus xylosus SMQ-121
KEGG pathway sxl00730
Organism: Staphylococcus xylosus SMQ-121 (Prokaryotes > Bacteria > Bacilli > Staphylococcus)
Derived from the reference map by orthology, which does not show that the pathway is active here.
Class: Metabolism > Metabolism of cofactors and vitamins

[Thiamine salvage pathway, HMP/HET => TMP (module M00899, complete in this genome)]
1) 5-(2-Hydroxyethyl)-4-methylthiazole => 4-Methyl-5-(2-phosphooxyethyl)thiazole. ATP + 5-(2-Hydroxyethyl)-4-methylthiazole <=> ADP + 4-Methyl-5-(2-phosphooxyethyl)thiazole (R04448, EC 2.7.1.50). Catalysed by hydroxyethylthiazole kinase: SXYLSMQ121_0824.
2) New starting compound: 4-Amino-5-hydroxymethyl-2-methylpyrimidine => 4-Amino-2-methyl-5-(phosphooxymethyl)pyrimidine. ATP + 4-Amino-5-hydroxymethyl-2-methylpyrimidine <=> ADP + 4-Amino-2-methyl-5-(phosphooxymethyl)pyrimidine (R03471, EC 2.7.1.49). Catalysed by hydroxymethylpyrimidine/phosphomethylpyrimidine kinase: SXYLSMQ121_0823.
3) 4-Amino-2-methyl-5-(phosphooxymethyl)pyrimidine => 4-Amino-5-hydroxymethyl-2-methylpyrimidine diphosphate. ATP + 4-Amino-2-methyl-5-(phosphooxymethyl)pyrimidine <=> ADP + 4-Amino-5-hydroxymethyl-2-methylpyrimidine diphosphate (R04509, EC 2.7.4.7). Catalysed by hydroxymethylpyrimidine/phosphomethylpyrimidine kinase: SXYLSMQ121_0823.
4) 4-Amino-5-hydroxymethyl-2-methylpyrimidine diphosphate + 4-Methyl-5-(2-phosphooxyethyl)thiazole => Thiamin monophosphate. 4-Amino-5-hydroxymethyl-2-methylpyrimidine diphosphate + 4-Methyl-5-(2-phosphooxyethyl)thiazole <=> Diphosphate + Thiamin monophosphate (R03223, EC 2.5.1.3). Catalysed by thiamine-phosphate pyrophosphorylase: SXYLSMQ121_0825.

[Thiamine biosynthesis, prokaryotes, AIR (+ DXP/glycine) => TMP/TPP (module M00895, partly present)]
1) Sulfur-carrier protein => Adenylyl-[sulfur-carrier protein]. Sulfur-carrier protein + ATP <=> Adenylyl-[sulfur-carrier protein] + Diphosphate (R07459, EC 2.7.7.73). Catalysed by sulfur carrier protein ThiS adenylyltransferase: SXYLSMQ121_0154.
2) Adenylyl-[sulfur-carrier protein] => Thiocarboxy-[sulfur-carrier protein]. [Enzyme]-S-sulfanylcysteine + Adenylyl-[sulfur-carrier protein] + Reduced acceptor <=> AMP + Thiocarboxy-[sulfur-carrier protein] + [Enzyme]-cysteine + Acceptor (R07461, EC 2.8.1.4). Catalysed by tRNA uracil 4-sulfurtransferase: SXYLSMQ121_1086.
3) New starting compound: Glycine => Iminoglycine. Glycine + Oxygen <=> Iminoglycine + Hydrogen peroxide (R07463, EC 1.4.3.19). Catalysed by glycine oxidase: SXYLSMQ121_0151.
4) 1-Deoxy-D-xylulose 5-phosphate + Iminoglycine + Thiocarboxy-[sulfur-carrier protein] => 2-[(2R,5Z)-2-Carboxy-4-methylthiazol-5(2H)-ylidene]ethyl phosphate. 1-Deoxy-D-xylulose 5-phosphate + Iminoglycine + Thiocarboxy-[sulfur-carrier protein] <=> 2-[(2R,5Z)-2-Carboxy-4-methylthiazol-5(2H)-ylidene]ethyl phosphate + Sulfur-carrier protein + 2 H2O (R10247, EC 2.8.1.10). Catalysed by thiazole synthase: SXYLSMQ121_0153.
5) 2-[(2R,5Z)-2-Carboxy-4-methylthiazol-5(2H)-ylidene]ethyl phosphate <=> 2-(2-Carboxy-4-methylthiazol-5-yl)ethyl phosphate (R09977, EC 5.3.99.10). Catalysed by thiazole tautomerase (transcriptional regulator TenI): SXYLSMQ121_0150.
6) New starting compound: Aminoimidazole ribotide => 4-Amino-2-methyl-5-(phosphooxymethyl)pyrimidine. Aminoimidazole ribotide + S-Adenosyl-L-methionine <=> 4-Amino-2-methyl-5-(phosphooxymethyl)pyrimidine + 5'-Deoxyadenosine + L-Methionine + Formate + CO (R03472, EC 4.1.99.17). Catalysed by phosphomethylpyrimidine synthase: SXYLSMQ121_2423.
7) 4-Amino-2-methyl-5-(phosphooxymethyl)pyrimidine => 4-Amino-5-hydroxymethyl-2-methylpyrimidine diphosphate. Reaction R04509 (SXYLSMQ121_0823), as in step 3 of module M00899.
8) 4-Amino-5-hydroxymethyl-2-methylpyrimidine diphosphate + 2-(2-Carboxy-4-methylthiazol-5-yl)ethyl phosphate => Thiamin monophosphate. 4-Amino-5-hydroxymethyl-2-methylpyrimidine diphosphate + 2-(2-Carboxy-4-methylthiazol-5-yl)ethyl phosphate <=> Thiamin monophosphate + Diphosphate + CO2 (R10712, EC 2.5.1.3). Catalysed by thiamine-phosphate pyrophosphorylase: SXYLSMQ121_0825.
9) Thiamin monophosphate => Thiamin diphosphate. Reaction R00617. No gene is listed for this step.

[Further reactions]
  Thiamin monophosphate => Thiamine. Thiamin monophosphate + H2O <=> Thiamine + Orthophosphate (R02135, EC 3.1.3.1, 3.1.3.100). Catalysed by alkaline phosphatase: SXYLSMQ121_0625; ribosome biogenesis GTPase / thiamine phosphate phosphatase: SXYLSMQ121_1590.
  Thiamine => Thiamin diphosphate. ATP + Thiamine <=> AMP + Thiamin diphosphate (R00619, EC 2.7.6.2). Catalysed by thiamine pyrophosphokinase: SXYLSMQ121_1588.
  Thiamin diphosphate => Thiamin monophosphate. Thiamin diphosphate + H2O <=> Thiamin monophosphate + Orthophosphate (R00615, EC 3.6.1.-). Catalysed by ribosome biogenesis GTPase / thiamine phosphate phosphatase: SXYLSMQ121_1590.
  Thiamin diphosphate => Thiamin triphosphate. Thiamin diphosphate + ADP <=> Thiamin triphosphate + AMP (R11319, EC 2.7.4.3). Catalysed by adenylate kinase: SXYLSMQ121_0716.
  Thiamine => 4-Amino-5-hydroxymethyl-2-methylpyrimidine + 5-(2-Hydroxyethyl)-4-methylthiazole. Thiamine + H2O <=> 4-Amino-5-hydroxymethyl-2-methylpyrimidine + 5-(2-Hydroxyethyl)-4-methylthiazole + H+ (R02133, EC 3.5.99.2). Catalysed by thiaminase (transcriptional activator TenA): SXYLSMQ121_0822.
  4-Amino-5-aminomethyl-2-methylpyrimidine => 4-Amino-5-hydroxymethyl-2-methylpyrimidine. 4-Amino-5-aminomethyl-2-methylpyrimidine + H2O <=> 4-Amino-5-hydroxymethyl-2-methylpyrimidine + Ammonia (R09993, EC 3.5.99.2). Catalysed by thiaminase (transcriptional activator TenA): SXYLSMQ121_0822.
  [Enzyme]-cysteine + L-Cysteine => [Enzyme]-S-sulfanylcysteine. [Enzyme]-cysteine + L-Cysteine <=> [Enzyme]-S-sulfanylcysteine + L-Alanine (R07460, EC 2.8.1.7). Catalysed by cysteine desulfurase: SXYLSMQ121_1085, SXYLSMQ121_1174.

[Modules complete in this genome]
  Thiamine salvage pathway, HMP/HET => TMP (M00899)
